A KEGG organism pathway
Organism: Microbacterium oleivorans (Prokaryotes > Bacteria > Actinomycetota > Microbacterium)
Derived from the reference map by orthology, which does not show that the pathway is active here.

Genes:
- cypB (BWL13_00014): Peptidyl-prolyl cis-trans isomerase B [K03767; EC 5.2.1.8]

Name of this pathway: Viral life cycle - HIV-1 - Microbacterium oleivorans
KEGG pathway moo03250
Class: Genetic Information Processing > Information processing in viruses
